Chorismate biosynthesis in Bifidobacterium [indicum] DSM 20214 = LMG 11587

Class: Metabolic intermediate biosynthesis. Proteins placed by automatic annotation (unreviewed entries).

Sub-pathway: chorismate from D-erythrose 4-phosphate and phosphoenolpyruvate
Step 1 of 7: 3-deoxy-7-phosphoheptulonate synthase (EC 2.5.1.54). Genes: BINDI_1148 (A0A087VV82), BINDI_1147 (A0A087VVP6)
  D-erythrose 4-phosphate + phosphoenolpyruvate + H2O = 7-phospho-2-dehydro-3-deoxy-D-arabino-heptonate + phosphate [RHEA:14717]
Step 2 of 7: 3-dehydroquinate synthase (EC 4.2.3.4); shikimate kinase (EC 2.7.1.71). Genes: aroB (BINDI_0703, A0A087VUE9)
  7-phospho-2-dehydro-3-deoxy-D-arabino-heptonate = 3-dehydroquinate + phosphate [RHEA:21968]
  shikimate + ATP = 3-phosphoshikimate + ADP + H(+) [RHEA:13121]
Step 3 of 7: 3-dehydroquinate dehydratase (EC 4.2.1.10). Genes: aroQ (BINDI_0702, A0A087VUF7)
  3-dehydroquinate = 3-dehydroshikimate + H2O [RHEA:21096]
Step 6 of 7: 3-phosphoshikimate 1-carboxyvinyltransferase (EC 2.5.1.19). Genes: aroA (BINDI_0724, A0A087VUH2)
  3-phosphoshikimate + phosphoenolpyruvate = 5-O-(1-carboxyvinyl)-3-phosphoshikimate + phosphate [RHEA:21256]
Step 7 of 7: chorismate synthase (EC 4.2.3.5). Genes: aroC (BINDI_0705, A0A087VUK6)
  5-O-(1-carboxyvinyl)-3-phosphoshikimate = chorismate + phosphate [RHEA:21020]
